# ABC transporters - Equus przewalskii (Przewalski's horse)
KEGG pathway epz02010
Organism: Equus przewalskii (Przewalski's horse) (Eukaryotes > Animals > Mammals > Perissodactyla)
The steps and any description are KEGG's general ones. This genome's genes are matched to them by orthology.
Class: Environmental Information Processing > Membrane transport

[Genes]
DEFB1 (103557227): defensin beta 1 [K23125]
ABCA1 (103555518): ATP binding cassette subfamily [K05641]
ABCA2 (103568012): ATP binding cassette subfamily [K05642]
103541579: ATP-binding cassette sub-family [K05643]
103568054: ATP-binding cassette sub-family [K05643]
103540896: ATP-binding cassette sub-family [K05643]
ABCA3 (103566159): ATP binding cassette subfamily [K05643]
103567621: ATP-binding cassette sub-family [K05643]
ABCA4 (103553871): ATP binding cassette subfamily [K05644]
ABCA12 (103563316): ATP binding cassette subfamily [K05646]
ABCA13 (103541816): ATP binding cassette subfamily [K05647]
ABCA6 (103562650): ATP binding cassette subfamily [K05649]
ABCA8 (103541338): ATP binding cassette subfamily [K05650]
ABCA9 (103562651): ATP binding cassette subfamily [K05651]
ABCA10 (103562649): ATP binding cassette subfamily [K05652]
ABCB8 (103564179): ATP binding cassette subfamily [K05655]
ABCB9 (103549876): ATP binding cassette subfamily [K05656]
ABCB10 (103559849): ATP binding cassette subfamily [K05657]
ABCB1 (103567918): ATP binding cassette subfamily [K05658; EC 7.6.2.2]
ABCB5 (103555289): ATP binding cassette subfamily [K05660]
ABCB6 (103557435): ATP binding cassette subfamily [K05661]
ABCB7 (103559967): ATP binding cassette subfamily [K05662]
ABCB11 (103567624): ATP binding cassette subfamily [K05664]
ABCC1 (103542517): ATP binding cassette subfamily [K05665; EC 7.6.2.3]
